Glycolysis / Gluconeogenesis in Pseudobacteroides cellulosolvens ATCC 35603 DSM 2933
Subsystem of EMBL GEMs Pseudobacteroides cellulosolvens ATCC 35603 DSM 2933, a genome-scale metabolic model of Pseudobacteroides cellulosolvens ATCC 35603 DSM 2933. It holds 20 reactions and 30 genes.
The model file names no subsystems; reactions are grouped by the subsystem or pathway that their identifiers have in BiGG, VMH, KEGG or MetaCyc, so a group may be only a fragment of its pathway.

reaction | equation | compartment | EC | gene rule | PMID
Alcohol dehydrogenase (ethanol, NADP) | Ethanol + NADP+ <-> Acetaldehyde + H+ + NADPH | cytosol | 1.1.1.1, 1.1.1.184, 1.1.1.2 | WP_036935725.1 | -
Enolase | D-Glycerate 2-phosphate <-> H2O + Phosphoenolpyruvate | cytosol | 4.2.1.11 | WP_036936914.1 | -
Pyruvate kinase | ADP + H+ + Phosphoenolpyruvate -> ATP + Pyruvate | cytosol | 2.7.1.40 | WP_036936625.1 | -
L-lactate dehydrogenase | L-Lactate + NAD+ <-> H+ + NADH + Pyruvate | cytosol | 1.1.1.27 | WP_036942308.1 | -
Phosphoenolpyruvate synthase | ATP + H2O + Pyruvate -> AMP + 2 H+ + Phosphoenolpyruvate + Phosphate | cytosol | 2.7.9.2 | WP_036937643.1 or WP_050753009.1 | -
Hexokinase (D-glucose:ATP) | ATP + D-Glucose -> ADP + D-Glucose 6-phosphate + H+ | cytosol | 2.7.1.2 | WP_036944192.1 or WP_036945045.1 or WP_036947330.1 | -
Glucose-6-phosphate isomerase | D-Glucose 6-phosphate <-> D-Fructose 6-phosphate | cytosol | 5.3.1.9 | WP_036938397.1 | -
Phosphofructokinase | ATP + D-Fructose 6-phosphate -> ADP + D-Fructose 1,6-bisphosphate + H+ | cytosol | 2.7.1.11 | WP_036936678.1 or WP_036938804.1 or WP_036944273.1 | -
Fructose-bisphosphate aldolase | D-Fructose 1,6-bisphosphate <-> Dihydroxyacetone phosphate + Glyceraldehyde 3-phosphate | cytosol | 4.1.2.13 | WP_036938802.1 | -
Triose-phosphate isomerase | Dihydroxyacetone phosphate <-> Glyceraldehyde 3-phosphate | cytosol | 5.3.1.1 | WP_036936908.1 or WP_036937080.1 | -
Glyceraldehyde-3-phosphate dehydrogenase | Glyceraldehyde 3-phosphate + NAD+ + Phosphate <-> 3-Phospho-D-glyceroyl phosphate + H+ + NADH | cytosol | 1.2.1.59 | WP_036936905.1 | -
Phosphoglycerate kinase | 3-Phospho-D-glycerate + ATP <-> 3-Phospho-D-glyceroyl phosphate + ADP | cytosol | 2.7.2.3 | WP_036937080.1 | -
Fructose-bisphosphatase | D-Fructose 1,6-bisphosphate + H2O -> D-Fructose 6-phosphate + Phosphate | cytosol | 3.1.3.11 | WP_036943094.1 | -
PEPCK re | GTP + Oxaloacetate -> CO2 + GDP + Phosphoenolpyruvate | cytosol | 4.1.1.32 | WP_036935675.1 | -
Phosphoglycerate mutase | D-Glycerate 2-phosphate <-> 3-Phospho-D-glycerate | cytosol | 5.4.2.12 | WP_036936416.1 or WP_036937083.1 or WP_036938779.1 or WP_036939463.1 or WP_050753530.1 | -
1,4-alpha-glucan branching enzyme (glycogen -> bglycogen) | Glycogen -> Branching glycogen | cytosol | 2.4.1.18 | WP_050753435.1 | -
Glycogen debranching enzyme (bglycogen -> glycogen) | Branching glycogen -> Glycogen | cytosol | 2.4.1.18 | WP_036940884.1 | -
Glycogen phosphorylase | Glycogen + Phosphate -> D-Glucose 1-phosphate | cytosol | - | WP_036947380.1 or WP_050753435.1 | -
Glucose-1-phosphate adenylyltransferase | ATP + D-Glucose 1-phosphate + H+ -> ADPglucose + Diphosphate | cytosol | 2.7.7.27 | WP_036936427.1 | -
Glycogen synthase (ADPGlc) | ADPglucose -> ADP + Glycogen + H+ | cytosol | 2.4.1.21 | WP_036944472.1 or WP_050753574.1 | -

Genes: WP_036935725.1, WP_036936914.1, WP_036938802.1, WP_036943094.1, WP_036936905.1, WP_050753435.1, WP_036947380.1, WP_036944472.1, WP_050753574.1, WP_036940884.1, WP_036936427.1, WP_036944192.1, WP_036945045.1, WP_036947330.1, WP_036942308.1, WP_036935675.1, WP_036936678.1, WP_036938804.1, WP_036944273.1, WP_036938397.1, WP_036937080.1, WP_036936416.1, WP_036937083.1, WP_036938779.1, WP_036939463.1, WP_050753530.1, WP_036937643.1, WP_050753009.1, WP_036936625.1, WP_036936908.1